Pathway: Cobalamin transport and metabolism - Aneurinibacillus sp. XH2
KEGG pathway anx04980
Organism: Aneurinibacillus sp. XH2 (Prokaryotes > Bacteria > Bacilli > Aneurinibacillus)
The steps and any description are KEGG's general ones. This genome's genes are matched to them by orthology.
Class: Organismal Systems > Digestive system

Interactions and regulation (reference wiring, genes placed by orthology)
- Key: -> activation, -| inhibition, => induced expression, =| repressed expression, --- binding, -+- dissociation, ..> indirect effect, -/- lost interaction, ... state change.
- ACH33_15345 [MMAB] -> Cob(II)alamin (binding/association)
- Cobamide coenzyme --- ACH33_01300 [MMAA]

Genes
- ACH33_15345: cob(I)yrinic acid a c-diamide adenosyltransferase [K00798; EC 2.5.1.17]
- ACH33_01300: GTPase [K07588; EC 3.6.5.-]
- ACH33_02685: methionine synthase [K00548; EC 2.1.1.13]
